Lactucaxanthin biosynthesis

Organism: Quercus lobata
Source: Plant Reactome R-QLO-1119492; GO: xanthophyll biosynthetic process (GO:0016123)

Inferred computationally, by protein orthology, from the curated rice pathway; names of forms and residue numbers follow that pathway's proteins.

Part of: Secondary metabolism

Steps in order:

(1) epsilon-ring hydroxylase
epsilon-carotene + O2 + hydrogen donor → epsilon,epsilon-carotene-3-diol + H2O + hydrogen acceptor
Location: cytosol
Catalysed by: QL07p041486
Leads to: step 2

(2) epsilon-ring hydroxylase
epsilon,epsilon-carotene-3-diol + O2 + hydrogen donor → lactucaxanthin + H2O + hydrogen acceptor
Location: cytosol
Catalysed by: QL07p041486

Genes (1): QL07p041486